Galactose metabolism in unclassified Phascolarctobacterium (metagenomic species pangenome msp_1495)
Subsystem of Gut microbiome atlas model msp_1495, a genome-scale metabolic model of unclassified Phascolarctobacterium (metagenomic species pangenome msp_1495). It holds 10 reactions.
The model file names no subsystems; reactions are grouped by the subsystem or pathway that their identifiers have in BiGG, VMH, KEGG or MetaCyc, so a group may be only a fragment of its pathway.

reaction | equation | compartment | EC | gene rule | PMID
UDPglucose 4-epimerase | UDP-glucose ⇌ UDP-galactose | cytosol | 5.1.3.2 | - | -
UDP-D-galactopyranose furanomutase | UDP-galactose ⇌ UDP-D-galacto-1,4-furanose | cytosol | 5.4.99.9 | - | -
D-Galactose 6-phosphate ketol-isomerase | 6-Phospho-D-galactose ⇌ D-Tagatose 6-phosphate | cytosol | 5.3.1.26 | - | -
ATP:D-tagatose-6-phosphate 1-phosphotransferase | ATP + D-Tagatose 6-phosphate → ADP + D-Tagatose 1,6-biphosphate | cytosol | 2.7.1.11, 2.7.1.144, 2.7.1.145, 2.7.1.56 | - | -
ITP:D-Tagatose 6-phosphate 1-phosphotransferase | ITP + D-Tagatose 6-phosphate ⇌ IDP + D-Tagatose 1,6-biphosphate | cytosol | 2.7.1.11 | - | -
CTP:D-Tagatose 6-phosphate 1-phosphotransferase | CTP + D-Tagatose 6-phosphate → CDP + D-Tagatose 1,6-biphosphate | cytosol | 2.7.1.11 | - | -
UTP:D-Tagatose 6-phosphate 1-phosphotransferase | UTP + D-Tagatose 6-phosphate → UDP + D-Tagatose 1,6-biphosphate | cytosol | 2.7.1.11 | - | -
Protein-N(pai)-phosphohistidine:sugar N(pai)-phosphotransferase | H+ + Dulcose + Protein N-pros-phosphohistidine → Galactitol 1-phosphate + Protein histidine | cytosol | 2.7.1.69 | - | -
Protein-N(pai)-phosphohistidine:N-Acetyl-D-galactosamine | H+ + N-Acetyl-D-chondrosamine + Protein N-pros-phosphohistidine → N-Acetyl-D-galactosamine 6-phosphate + Protein histidine | cytosol | 2.7.1.69 | - | -
Protein-N(pai)-phosphohistidine:D-Galactosamine | H+ + D-Chondrosamine + Protein N-pros-phosphohistidine → D-Galactosamine 6-phosphate + Protein histidine | cytosol | 2.7.1.69 | - | -